Gene set: KEGG_ELONGATION_FACTOR_1-BETA
Species: Populus trichocarpa
Database: PlantGSEA
Description: elongation factor 1-beta

Genes (2):
- Potri.015G094200
- Potri.012G096400
